Protoporphyrin-IX biosynthesis in Monosiga brevicollis

Class: Porphyrin-containing compound metabolism. Proteins placed by automatic annotation (unreviewed entries).

Sub-pathway: coproporphyrinogen-III from 5-aminolevulinate
Step 1 of 4: porphobilinogen synthase (EC 4.2.1.24). Genes: MONBRDRAFT_26688 (A9V329)
  2 5-aminolevulinate = porphobilinogen + 2 H2O + H(+) [RHEA:24064]

Not placed at a step:
Other members. Genes: MONBRDRAFT_28565 (A9V8J6), MONBRDRAFT_34088 (A9V9E0)
